MapMan bin: Multi-process regulation > RAM (Regulation of Ace2 and Morphogenesis) signalling
Species: Miscanthus sinensis
Database: MapMan bin assignment (PLAZA 5.0)
Identifier: 27.12
Parent bin: Multi-process regulation
Child terms with annotated genes: Multi-process regulation > RAM (Regulation of Ace2 and Morphogenesis) signalling > protein kinase component (NDR) (9); Multi-process regulation > RAM (Regulation of Ace2 and Morphogenesis) signalling > NDR-activator component (MOB1/2) (11); Multi-process regulation > RAM (Regulation of Ace2 and Morphogenesis) signalling > protein kinase component (SIK1) (2); Multi-process regulation > RAM (Regulation of Ace2 and Morphogenesis) signalling > scaffold component (MO25) (8)

Multi-process regulation > RAM (Regulation of Ace2 and Morphogenesis) signalling > protein kinase component (NDR) (9):
Misin01G202900, Misin05G038900, Misin06G034400, Misin15G176700, Misin16G081800, Misin16G197100, Misin17G083600, Misin17G197500, MisinT291000

Multi-process regulation > RAM (Regulation of Ace2 and Morphogenesis) signalling > NDR-activator component (MOB1/2) (11):
Misin13G034300, Misin01G324200, Misin08G106800, Misin02G312000, Misin02G166300, Misin01G232600, Misin02G312100, Misin07G101900, Misin02G228400, Misin07G160500, Misin01G324100

Multi-process regulation > RAM (Regulation of Ace2 and Morphogenesis) signalling > protein kinase component (SIK1) (2):
- Misin01G060700
- Misin02G064700

Multi-process regulation > RAM (Regulation of Ace2 and Morphogenesis) signalling > scaffold component (MO25) (8):
- Misin01G349100
- Misin02G352500
- Misin02G459400
- Misin03G308700
- Misin03G357700
- Misin04G336800
- Misin04G377000
- MisinT382900
